Organism: Oryza nivara. Proteins placed by automatic annotation (unreviewed entries).

Other members. Genes: ONIVA01G44210 (A0A0E0FWK5), ONIVA01G47150 (A0A0E0FXP3), ONIVA02G19190 (A0A0E0G702), ONIVA03G23530 (A0A0E0GP77), ONIVA08G05050 (A0A0E0I7Y9), ONIVA08G05720 (A0A0E0I873), ONIVA08G05750 (A0A0E0I885), ONIVA09G09000 (A0A0E0IJ83)

Pathway: fatty acid metabolism (lipid metabolism) in Oryza nivara.
